# Glyoxylate and dicarboxylate metabolism - Oxalobacter aliiformigenes
KEGG pathway oal00630
Organism: Oxalobacter aliiformigenes (Prokaryotes > Bacteria > Betaproteobacteria > Oxalobacter)
Projected from a reference pathway through KEGG orthologs, so not all of it need apply to this organism.
Class: Metabolism > Carbohydrate metabolism

Glyoxylate cycle (module M00012, partly present):
1) Acetyl-CoA + Oxaloacetate <=> Citrate. Citrate + CoA <=> Acetyl-CoA + H2O + Oxaloacetate (R00351, EC 2.3.3.1). Catalysed by citrate synthase: gltA (NB647_04380).
2) Citrate <=> cis-Aconitate. Citrate <=> cis-Aconitate + H2O (R01325, EC 4.2.1.3). Catalysed by aconitate hydratase A / 2-methylisocitrate dehydratase: acnA (NB647_09180).
3) cis-Aconitate <=> Isocitrate. Isocitrate <=> cis-Aconitate + H2O (R01900, EC 4.2.1.3). Catalysed by aconitate hydratase A / 2-methylisocitrate dehydratase: acnA.
4) Isocitrate => Glyoxylate. Reaction R00479. No gene is listed for this step.
5) Acetyl-CoA + Glyoxylate <=> (S)-Malate. (S)-Malate + CoA <=> Acetyl-CoA + H2O + Glyoxylate (R00472, EC 2.3.3.9). Catalysed by malate synthase: NB647_02785.
6) (S)-Malate <=> Oxaloacetate. Reaction R00342. No gene is listed for this step.

Further reactions:
  2-Phosphoglycolate => Glycolate. 2-Phosphoglycolate + H2O <=> Glycolate + Orthophosphate (R01334, EC 3.1.3.18). Catalysed by phosphoglycolate phosphatase: NB647_02160, NB647_06910.
  Glyoxylate + L-Glutamate => 2-Oxoglutarate + Glycine. Glycine + 2-Oxoglutarate <=> Glyoxylate + L-Glutamate (R00372, EC 2.6.1.44). Catalysed by alanine-glyoxylate transaminase / serine-glyoxylate transaminase / serine-pyruvate transaminase: NB647_00815, NB647_02445.
  Glyoxylate => Glycine. L-Alanine + Glyoxylate <=> Pyruvate + Glycine (R00369, EC 2.6.1.44). Catalysed by alanine-glyoxylate transaminase / serine-glyoxylate transaminase / serine-pyruvate transaminase: NB647_00815, NB647_02445.
  Glycine => L-Serine. 5,10-Methylenetetrahydrofolate + Glycine + H2O <=> Tetrahydrofolate + L-Serine (R00945, EC 2.1.2.1). Catalysed by glycine hydroxymethyltransferase: NB647_01325.
  L-Serine + Glyoxylate <=> Hydroxypyruvate + Glycine (R00588, EC 2.6.1.45). Catalysed by alanine-glyoxylate transaminase / serine-glyoxylate transaminase / serine-pyruvate transaminase: NB647_00815, NB647_02445.
  Hydroxypyruvate => D-Glycerate. D-Glycerate + NAD+ <=> Hydroxypyruvate + NADH + H+ (R01388, EC 1.1.1.81). Catalysed by glyoxylate/hydroxypyruvate reductase: NB647_02010.
  Hydroxypyruvate => D-Glycerate. D-Glycerate + NADP+ <=> Hydroxypyruvate + NADPH + H+ (R01392, EC 1.1.1.79, 1.1.1.81). Catalysed by glyoxylate/hydroxypyruvate reductase: NB647_02010.
  Glycine => Ammonia. Glycine + Tetrahydrofolate + NAD+ <=> 5,10-Methylenetetrahydrofolate + Ammonia + CO2 + NADH + H+ (R01221, EC 1.4.1.27). Catalysed by dihydrolipoyl dehydrogenase: lpdA (NB647_02070), lpdA (NB647_04400).
  Glyoxylate => 2-Hydroxy-3-oxopropanoate. 2 Glyoxylate <=> 2-Hydroxy-3-oxopropanoate + CO2 (R00013, EC 4.1.1.47). Catalysed by tartronate-semialdehyde synthase: gcl (NB647_01420).
  Oxalyl-CoA => Formyl-CoA. Oxalyl-CoA <=> Formyl-CoA + CO2 (R01908, EC 4.1.1.8). Catalysed by oxalyl-CoA decarboxylase: oxc (NB647_02520).
  Formyl-CoA => Oxalyl-CoA + Formate. Formyl-CoA + Oxalate <=> Formate + Oxalyl-CoA (R07290, EC 2.8.3.16). Catalysed by formyl-CoA transferase: frc (NB647_01460), frc (NB647_02315), frc (NB647_07315).
  Glycolate <=> Glyoxylate. Glycolate + NADP+ <=> Glyoxylate + NADPH + H+ (R00465, EC 1.1.1.79). Catalysed by glyoxylate/hydroxypyruvate reductase: NB647_02010.
  D-Glycerate <=> 2-Hydroxy-3-oxopropanoate. D-Glycerate + NAD+ <=> 2-Hydroxy-3-oxopropanoate + NADH + H+ (R01745, EC 1.1.1.60). Catalysed by 2-hydroxy-3-oxopropionate reductase: glxR (NB647_01430), NB647_02440.
  D-Glycerate <=> 2-Hydroxy-3-oxopropanoate. D-Glycerate + NADP+ <=> 2-Hydroxy-3-oxopropanoate + NADPH + H+ (R01747, EC 1.1.1.60). Catalysed by 2-hydroxy-3-oxopropionate reductase: glxR, NB647_02440.
  D-Glycerate => 2-Phospho-D-glycerate. D-Glycerate + ATP <=> 2-Phospho-D-glycerate + ADP (R08572, EC 2.7.1.165). Catalysed by glycerate 2-kinase: NB647_01435.
  Acetate => Acetyl-CoA. ATP + Acetate + CoA <=> AMP + Diphosphate + Acetyl-CoA (R00235, EC 6.2.1.1). Catalysed by acetyl-CoA synthetase: acs (NB647_08500).
  N-Formylderivatives => Formate. Formamide + H2O <=> Formate + Ammonia (R00524, EC 3.5.1.49). Catalysed by formamidase: NB647_03580.
